Organism: Dioscorea dumetorum
Source: MapMan bin assignment (PLAZA 5.0)

Genes assigned to this bin (2):
- DDU272G0159
- DDU337G0003

MapMan bin: Protein translocation > nucleus > nucleocytoplasmic transport > cargo receptor activities > transport karyopherin (XPO5)
Identifier: 23.5.1.2.13
Parent bin: Protein translocation > nucleus > nucleocytoplasmic transport > cargo receptor activities
